Fatty acid biosynthesis in Lentzea albida

Class: Lipid metabolism. Proteins placed by automatic annotation (unreviewed entries).

Member: beta-ketoacyl-[acyl-carrier-protein] synthase III (EC 2.3.1.180). Genes: fabH (SAMN04488000_105343, A0A1H9KHN1), fabH (SAMN04488000_116154, A0A1H9UUQ1), fabH (SAMN04488000_12297, A0A1H9WHQ7)
  malonyl-[ACP] + acetyl-CoA + H(+) = 3-oxobutanoyl-[ACP] + CO2 + CoA [RHEA:12080]
Member: beta-ketoacyl-[acyl-carrier-protein] synthase I (EC 2.3.1.41); beta-ketoacyl-[acyl-carrier-protein] synthase II (EC 2.3.1.179). Genes: SAMN04488000_116152 (A0A1H9UUU9)
  a fatty acyl-[ACP] + malonyl-[ACP] + H(+) = a 3-oxoacyl-[ACP] + holo-[ACP] + CO2 [RHEA:22836]
  (9Z)-hexadecenoyl-[ACP] + malonyl-[ACP] + H(+) = 3-oxo-(11Z)-octadecenoyl-[ACP] + holo-[ACP] + CO2 [RHEA:55040]
Other members. Genes: acpP (SAMN04488000_116153, A0A1H9UUV8)
